A KEGG organism pathway
Organism: Priestia filamentosa (Prokaryotes > Bacteria > Bacilli > Priestia)
The steps and any description are KEGG's general ones. This genome's genes are matched to them by orthology.

## Reaction sequence 1
1) Propanoyl-CoA => (S)-Methylmalonyl-CoA. ATP + Propanoyl-CoA + HCO3- <=> ADP + Orthophosphate + (S)-Methylmalonyl-CoA (R01859, EC 6.4.1.3). Catalysed by propionyl-CoA carboxylase beta subunit: BEH_19355.
2) (S)-Methylmalonyl-CoA <=> (R)-Methylmalonyl-CoA. (R)-Methylmalonyl-CoA <=> (S)-Methylmalonyl-CoA (R02765, EC 5.1.99.1). Catalysed by methylmalonyl-CoA/ethylmalonyl-CoA epimerase: BEH_19360.
3) (R)-Methylmalonyl-CoA <=> Succinyl-CoA (R00833, EC 5.4.99.2). Catalysed by methylmalonyl-CoA mutase: BEH_19410, BEH_24440.

## Further reactions
Propenoyl-CoA <=> 3-Hydroxypropionyl-CoA. 3-Hydroxypropionyl-CoA <=> Propenoyl-CoA + H2O (R03045, EC 4.2.1.17). Catalysed by enoyl-CoA hydratase: BEH_11180.
3-Oxopropanoate => Acetyl-CoA. 3-Oxopropanoate + CoA + NAD+ <=> Acetyl-CoA + CO2 + NADH + H+ (R00705, EC 1.2.1.18, 1.2.1.27). Catalysed by malonate-semialdehyde dehydrogenase (acetylating) / methylmalonate-semialdehyde dehydrogenase: BEH_08235, BEH_09615.
3-Oxopropanoate => Acetyl-CoA. 3-Oxopropanoate + CoA + NADP+ <=> Acetyl-CoA + CO2 + NADPH + H+ (R00706, EC 1.2.1.18). Catalysed by malonate-semialdehyde dehydrogenase (acetylating) / methylmalonate-semialdehyde dehydrogenase: BEH_08235, BEH_09615.
Oxaloacetate + Propanoyl-CoA <=> 2-Methylcitrate. 2-Methylcitrate + CoA <=> Propanoyl-CoA + Oxaloacetate + H2O (R00931, EC 2.3.3.5). Catalysed by 2-methylcitrate synthase: BEH_21155.
(Z)-But-2-ene-1,2,3-tricarboxylate <=> (2S,3R)-3-Hydroxybutane-1,2,3-tricarboxylate. (2S,3R)-3-Hydroxybutane-1,2,3-tricarboxylate <=> (Z)-But-2-ene-1,2,3-tricarboxylate + H2O (R04425, EC 4.2.1.99). Catalysed by aconitate hydratase A / 2-methylisocitrate dehydratase: BEH_12970, BEH_17090.
(2S,3R)-3-Hydroxybutane-1,2,3-tricarboxylate <=> Succinate. (2S,3R)-3-Hydroxybutane-1,2,3-tricarboxylate <=> Pyruvate + Succinate (R00409, EC 4.1.3.30). Catalysed by isocitrate/methylisocitrate lyase: BEH_03550.
Propanoyl-CoA <=> Propionyladenylate. Propionyladenylate + CoA <=> AMP + Propanoyl-CoA (R00926, EC 6.2.1.1). Catalysed by acetyl-CoA synthetase: BEH_13060, BEH_15115, BEH_21345.
Propionyladenylate <=> Propanoate. ATP + Propanoate <=> Diphosphate + Propionyladenylate (R01354, EC 6.2.1.1). Catalysed by acetyl-CoA synthetase: BEH_13060, BEH_15115, BEH_21345.
Propanoyl phosphate <=> Propanoyl-CoA. Propanoyl-CoA + Orthophosphate <=> Propanoyl phosphate + CoA (R00921, EC 2.3.1.8). Catalysed by phosphate acetyltransferase: BEH_23690.
Thiamin diphosphate + 2-Oxobutanoate => 2-(alpha-Hydroxypropyl)thiamine diphosphate. 2-Oxobutanoate + Thiamin diphosphate <=> 2-(alpha-Hydroxypropyl)thiamine diphosphate + CO2 (R10996, EC 1.2.4.4). Catalysed by 2-oxoisovalerate dehydrogenase E1 component subunit alpha: BEH_00945, BEH_19430; 2-oxoisovalerate dehydrogenase E1 component subunit beta: BEH_00950, BEH_19425.
2-(alpha-Hydroxypropyl)thiamine diphosphate + Enzyme N6-(lipoyl)lysine <=> Enzyme N6-(S-propyldihydrolipoyl)lysine + Thiamin diphosphate (R10997, EC 1.2.4.4). Catalysed by 2-oxoisovalerate dehydrogenase E1 component subunit alpha: BEH_00945, BEH_19430; 2-oxoisovalerate dehydrogenase E1 component subunit beta: BEH_00950, BEH_19425.
Enzyme N6-(S-propyldihydrolipoyl)lysine => Enzyme N6-(dihydrolipoyl)lysine + Propanoyl-CoA. Propanoyl-CoA + Enzyme N6-(dihydrolipoyl)lysine <=> CoA + Enzyme N6-(S-propyldihydrolipoyl)lysine (R10998, EC 2.3.1.168). Catalysed by 2-oxoisovalerate dehydrogenase E2 component (dihydrolipoyl transacylase): BEH_00955, BEH_19420.
Enzyme N6-(dihydrolipoyl)lysine => Enzyme N6-(lipoyl)lysine. Enzyme N6-(dihydrolipoyl)lysine + NAD+ <=> Enzyme N6-(lipoyl)lysine + NADH + H+ (R07618, EC 1.8.1.4). Catalysed by dihydrolipoyl dehydrogenase: BEH_05245, BEH_09905, BEH_19435.
Propanoate <=> Propanoyl phosphate. ATP + Propanoate <=> ADP + Propanoyl phosphate (R01353, EC 2.7.2.1). Catalysed by acetate kinase: BEH_21260.
Propenoyl-CoA => Propanoyl-CoA. Propanoyl-CoA + NADP+ <=> Propenoyl-CoA + NADPH + H+ (R00919, EC 1.3.1.-). Catalysed by acrylyl-CoA reductase (NADPH): BEH_21770.
beta-Alanine <=> 3-Oxopropanoate. beta-Alanine + 2-Oxoglutarate <=> 3-Oxopropanoate + L-Glutamate (R00908, EC 2.6.1.19). Catalysed by 4-aminobutyrate aminotransferase: BEH_17600; 4-aminobutyrate aminotransferase / (S)-3-amino-2-methylpropionate transaminase / 5-aminovalerate transaminase: BEH_06685.
Acetyl-CoA => Malonyl-CoA. ATP + Acetyl-CoA + HCO3- <=> ADP + Orthophosphate + Malonyl-CoA (R00742, EC 6.4.1.2). Catalysed by acetyl-CoA carboxylase, biotin carboxylase subunit: BEH_13055, BEH_19550; acetyl-CoA carboxylase carboxyl transferase subunit alpha: BEH_21180; acetyl-CoA carboxylase carboxyl transferase subunit beta: BEH_21185; acetyl-CoA carboxylase biotin carboxyl carrier protein: BEH_13050, BEH_19555.
(S)-Methylmalonate semialdehyde => Propanoyl-CoA. (S)-Methylmalonate semialdehyde + CoA + NAD+ <=> Propanoyl-CoA + CO2 + NADH + H+ (R00935, EC 1.2.1.27). Catalysed by malonate-semialdehyde dehydrogenase (acetylating) / methylmalonate-semialdehyde dehydrogenase: BEH_08235, BEH_09615.
Succinate <=> Succinyl-CoA. ATP + Succinate + CoA <=> ADP + Orthophosphate + Succinyl-CoA (R00405, EC 6.2.1.5). Catalysed by succinyl-CoA synthetase alpha subunit: BEH_18260; succinyl-CoA synthetase beta subunit: BEH_18265.
2-Hydroxybutanoic acid <=> 2-Oxobutanoate. 2-Hydroxybutanoic acid + NAD+ <=> 2-Oxobutanoate + NADH + H+ (R01000, EC 1.1.1.27). Catalysed by L-lactate dehydrogenase: BEH_12235.
Glycerone phosphate => Methylglyoxal. Glycerone phosphate <=> Methylglyoxal + Orthophosphate (R01016, EC 4.2.3.3). Catalysed by methylglyoxal synthase: BEH_05415.
(S)-Lactaldehyde <=> Methylglyoxal. (S)-Lactaldehyde + NADP+ <=> Methylglyoxal + NADPH + H+ (R02260, EC 1.1.1.283). Catalysed by methylglyoxal/glyoxal reductase: BEH_01160, BEH_03185, BEH_10035.

Name of this pathway: Propanoate metabolism - Priestia filamentosa
KEGG pathway beo00640
Class: Metabolism > Carbohydrate metabolism
